D-xylose degradation in Fusarium heterosporum

Class: Carbohydrate metabolism. Proteins placed by automatic annotation (unreviewed entries).

Other members. Genes: FHETE_6645 (A0A8H5T9J4)
